A KEGG organism pathway
Organism: Mycobacterium vicinigordonae (Prokaryotes > Bacteria > Actinomycetota > Mycobacterium)
Genes are placed on KEGG's reference pathway by orthology. The organism may not use every step.

Interactions and regulation (reference wiring, genes placed by orthology):
  Key: -> activation, -| inhibition, => induced expression, =| repressed expression, --- binding, -+- dissociation, ..> indirect effect, -/- lost interaction, ... state change.
  bla -| beta-Lactam antibiotics
  beta-Lactam antibiotics -| H0P51_16845 [ftsI]
  beta-Lactam antibiotics -> H0P51_26310 [oppA] group (H0P51_26310 [oppA], H0P51_26305 [oppB], H0P51_26300 [oppC], H0P51_26295 [oppF]) (indirect effect)
  beta-Lactam antibiotics -> H0P51_14760 [blaR1]
  H0P51_14760 [blaR1] -| H0P51_14765 [blaI]
  H0P51_14765 [blaI] =| bla
  H0P51_26310 [oppA] group -> H0P51_02840 [nagZ] (indirect effect)
  H0P51_02840 [nagZ] -| H0P51_14765 [blaI] (indirect effect)

Genes:
  H0P51_02840: glycoside hydrolase family 3 protein [K01207; EC 3.2.1.52]
  H0P51_26310: ABC transporter substrate-binding protein [K15580]
  H0P51_26305: ABC transporter permease [K15581]
  H0P51_26300: ABC transporter permease [K15582]
  H0P51_26295: ABC transporter ATP-binding protein [K10823]
  H0P51_14760: M56 family metallopeptidase [K02172]
  H0P51_14765: BlaI/MecI/CopY family transcriptional regulator [K02171]
  bla (H0P51_16420): class A beta-lactamase [K17836; EC 3.5.2.6]
  H0P51_16845: penicillin-binding protein 2 [K03587; EC 3.4.16.4]

Name of this pathway: beta-Lactam resistance - Mycobacterium vicinigordonae
KEGG pathway mgor01501
Class: Human Diseases > Drug resistance: antimicrobial

Modules complete in this genome:
  beta-Lactam resistance, Bla system (M00627)
